EMBL GEMs Lutibaculum baratangense AMV1: PHAs Metabolism
Organism: Lutibaculum baratangense AMV1
18 reactions and 2 genes.
The model file names no subsystems; reactions are grouped by the subsystem or pathway that their identifiers have in BiGG, VMH, KEGG or MetaCyc, so a group may be only a fragment of its pathway.

reaction | equation | compartment | EC | gene rule | PMID
3HAACOAT60: 3 Hydroxyacyl ACPCoA Transacylase | (R)-3-Hydroxyhexanoyl-[acyl-carrier protein] + Coenzyme A <=> Acyl carrier protein + (R)-Hydroxyhexanoyl-CoA | cytosol | - | - | -
3HAACOAT80: 3 Hydroxyacyl ACPCoA Transacylase | (R)-3-Hydroxyoctanoyl-[acyl-carrier protein] + Coenzyme A <=> Acyl carrier protein + (R)-Hydroxyoctanoyl-CoA | cytosol | - | - | -
PHAPC80 | (R)-Hydroxyoctanoyl-CoA + Medium-chain length Polyhydroxyalkanoate growing. => Coenzyme A + C8:0-Medium-chain length Polyhydroxyalkanoate. | cytosol | - | WP_051402462.1 | -
DPHAPC80 | Coenzyme A + C8:0-Medium-chain length Polyhydroxyalkanoate. => (R)-Hydroxyoctanoyl-CoA + Medium-chain length Polyhydroxyalkanoate growing. | cytosol | - | - | -
RHACOAR80: 3R  3 Hydroxyacyl CoANADP oxidoreductase | 3-Oxooctanoyl-CoA + H+ + Nicotinamide adenine dinucleotide phosphate - reduced <=> Nicotinamide adenine dinucleotide phosphate + (R)-Hydroxyoctanoyl-CoA | cytosol | 1.1.1.36 | WP_023432619.1 | -
PHAPC100 | (R)-Hydroxydecanoyl-CoA + Medium-chain length Polyhydroxyalkanoate growing. => Coenzyme A + C10:0-Medium-chain length Polyhydroxyalkanoate. | cytosol | - | WP_051402462.1 | -
DPHAPC100 | Coenzyme A + C10:0-Medium-chain length Polyhydroxyalkanoate. => (R)-Hydroxydecanoyl-CoA + Medium-chain length Polyhydroxyalkanoate growing. | cytosol | - | - | -
PHAPC120 | (R)-3-Hydroxydodecanoyl-CoA + Medium-chain length Polyhydroxyalkanoate growing. => Coenzyme A + C12:0-Medium-chain length Polyhydroxyalkanoate. | cytosol | - | WP_051402462.1 | -
DPHAPC120 | Coenzyme A + C12:0-Medium-chain length Polyhydroxyalkanoate. => (R)-3-Hydroxydodecanoyl-CoA + Medium-chain length Polyhydroxyalkanoate growing. | cytosol | - | - | -
PHAPC121 | (R)-Hydroxydodecanoyl-5-en-CoA + Medium-chain length Polyhydroxyalkanoate growing. => Coenzyme A + C12:1-Medium-chain length Polyhydroxyalkanoate. | cytosol | - | WP_051402462.1 | -
DPHAPC121 | Coenzyme A + C12:1-Medium-chain length Polyhydroxyalkanoate. => (R)-Hydroxydodecanoyl-5-en-CoA + Medium-chain length Polyhydroxyalkanoate growing. | cytosol | - | - | -
PHAPC140 | (R)-3-hydroxytetradecanoyl-coa + Medium-chain length Polyhydroxyalkanoate growing. => Coenzyme A + C14:0-Medium-chain length Polyhydroxyalkanoate. | cytosol | - | WP_051402462.1 | -
DPHAPC140 | Coenzyme A + C14:0-Medium-chain length Polyhydroxyalkanoate. => (R)-3-hydroxytetradecanoyl-coa + Medium-chain length Polyhydroxyalkanoate growing. | cytosol | - | - | -
PHAPC141 | (R)-3-hydroxy-cis-myristol-7-eoyl-CoA + Medium-chain length Polyhydroxyalkanoate growing. => Coenzyme A + C14:1-Medium-chain length Polyhydroxyalkanoate. | cytosol | - | WP_051402462.1 | -
DPHAPC141 | Coenzyme A + C14:1-Medium-chain length Polyhydroxyalkanoate. => (R)-3-hydroxy-cis-myristol-7-eoyl-CoA + Medium-chain length Polyhydroxyalkanoate growing. | cytosol | - | - | -
PHAPC60 | (R)-Hydroxyhexanoyl-CoA + Medium-chain length Polyhydroxyalkanoate growing. => Coenzyme A + C6:0-Medium-chain length Polyhydroxyalkanoate | cytosol | - | WP_051402462.1 | -
DPHAPC60 | Coenzyme A + C6:0-Medium-chain length Polyhydroxyalkanoate => (R)-Hydroxyhexanoyl-CoA + Medium-chain length Polyhydroxyalkanoate growing. | cytosol | - | - | -
RHACOAR60: 3R  3 Hydroxyacyl CoANADP oxidoreductase | 3-Oxohexanoyl-CoA + H+ + Nicotinamide adenine dinucleotide phosphate - reduced <=> Nicotinamide adenine dinucleotide phosphate + (R)-Hydroxyhexanoyl-CoA | cytosol | 1.1.1.36 | WP_023432619.1 | -